Pathway: Pyrimidine metabolism - Salinimonas iocasae
KEGG pathway salk00240
Organism: Salinimonas iocasae (Prokaryotes > Bacteria > other Gammaproteobacteria > Salinimonas)
Genes are placed on KEGG's reference pathway by orthology. The organism may not use every step.
Class: Metabolism > Nucleotide metabolism

Pyrimidine ribonucleotide biosynthesis, UMP => UDP/UTP,CDP/CTP (module M00052, complete in this genome)
1. UMP <=> UDP. ATP + UMP <=> ADP + UDP (R00158, EC 2.7.4.22). Catalysed by uridylate kinase: pyrH (FBQ74_12935).
2. UDP <=> UTP. ATP + UDP <=> ADP + UTP (R00156, EC 2.7.4.6). Catalysed by nucleoside-diphosphate kinase: FBQ74_05470.
3. UTP => CTP. ATP + UTP + Ammonia <=> ADP + Orthophosphate + CTP (R00571, EC 6.3.4.2). Catalysed by CTP synthase: FBQ74_13310. Alternatively: ATP + UTP + L-Glutamine + H2O <=> ADP + Orthophosphate + CTP + L-Glutamate (R00573, EC 6.3.4.2). Catalysed by CTP synthase: FBQ74_13310.
4. CTP <=> CDP. ATP + CDP <=> ADP + CTP (R00570, EC 2.7.4.6). Catalysed by nucleoside-diphosphate kinase: FBQ74_05470.

Deoxyribonucleotide biosynthesis, ADP/GDP/CDP/UDP => dATP/dGTP/dCTP/dUTP (module M00053, complete in this genome)
1. ADP => dADP. dADP + Thioredoxin disulfide + H2O <=> Thioredoxin + ADP (R02017, EC 1.17.4.1). Catalysed by ribonucleoside-diphosphate reductase alpha chain: nrdA (FBQ74_07820); ribonucleoside-diphosphate reductase beta chain: nrdB (FBQ74_07815).
2. dADP => dATP. ATP + dADP <=> ADP + dATP (R01137, EC 2.7.4.6). Catalysed by nucleoside-diphosphate kinase: FBQ74_05470.
3. New starting compound: GDP => dGDP. dGDP + Thioredoxin disulfide + H2O <=> GDP + Thioredoxin (R02019, EC 1.17.4.1). Catalysed by ribonucleoside-diphosphate reductase alpha chain: nrdA; ribonucleoside-diphosphate reductase beta chain: nrdB.
4. dGDP => dGTP. ATP + dGDP <=> ADP + dGTP (R01857, EC 2.7.4.6). Catalysed by nucleoside-diphosphate kinase: FBQ74_05470.
5. New starting compound: CDP => dCDP. dCDP + Thioredoxin disulfide + H2O <=> Thioredoxin + CDP (R02024, EC 1.17.4.1). Catalysed by ribonucleoside-diphosphate reductase alpha chain: nrdA; ribonucleoside-diphosphate reductase beta chain: nrdB.
6. dCDP <=> dCTP. ATP + dCDP <=> ADP + dCTP (R02326, EC 2.7.4.6). Catalysed by nucleoside-diphosphate kinase: FBQ74_05470.
7. New starting compound: UDP => dUDP. dUDP + Thioredoxin disulfide + H2O <=> Thioredoxin + UDP (R02018, EC 1.17.4.1). Catalysed by ribonucleoside-diphosphate reductase alpha chain: nrdA; ribonucleoside-diphosphate reductase beta chain: nrdB.
8. dUDP <=> dUTP. ATP + dUDP <=> ADP + dUTP (R02331, EC 2.7.4.6). Catalysed by nucleoside-diphosphate kinase: FBQ74_05470.

De novo pyrimidine biosynthesis, glutamine (+ PRPP) => UMP (module M00051, partly present)
1. L-Glutamine => Carbamoyl phosphate. 2 ATP + L-Glutamine + HCO3- + H2O <=> 2 ADP + Orthophosphate + L-Glutamate + Carbamoyl phosphate (R00575, EC 6.3.5.5). Catalysed by carbamoyl-phosphate synthase large subunit: carB (FBQ74_10890); carbamoyl-phosphate synthase small subunit: carA (FBQ74_10895).
2. Carbamoyl phosphate => N-Carbamoyl-L-aspartate. Carbamoyl phosphate + L-Aspartate <=> Orthophosphate + N-Carbamoyl-L-aspartate (R01397, EC 2.1.3.2). Catalysed by aspartate carbamoyltransferase catalytic subunit: FBQ74_15710.
3. N-Carbamoyl-L-aspartate <=> (S)-Dihydroorotate. (S)-Dihydroorotate + H2O <=> N-Carbamoyl-L-aspartate (R01993, EC 3.5.2.3). Catalysed by dihydroorotase: pyrC (FBQ74_01805).
4. (S)-Dihydroorotate <=> Orotate. (S)-Dihydroorotate + Quinone <=> Orotate + Hydroquinone (R01868, EC 1.3.5.2). Catalysed by dihydroorotate dehydrogenase: pyrD (FBQ74_08245).
5. Orotate + 5-Phospho-alpha-D-ribose 1-diphosphate <=> Orotidine 5'-phosphate. Orotidine 5'-phosphate + Diphosphate <=> Orotate + 5-Phospho-alpha-D-ribose 1-diphosphate (R01870, EC 2.4.2.10). Catalysed by orotate phosphoribosyltransferase: pyrE (FBQ74_17020).
6. Orotidine 5'-phosphate => UMP. Orotidine 5'-phosphate <=> UMP + CO2 (R00965, EC 4.1.1.23). Catalysed by orotidine-5'-phosphate decarboxylase: pyrF (FBQ74_07875).

Pyrimidine deoxyribonucleotide biosynthesis, UDP => dTTP (module M00938, partly present)
1. UDP => dUDP. Reaction R02018 (nrdA, nrdB), as in step 7 of module M00053.
2. dUDP <=> dUTP. Reaction R02331 (FBQ74_05470), as in step 8 of module M00053.
3. dUTP => dUMP. Reaction R02100. No gene is listed for this step.
4. dUMP => dTMP. dUMP + 5,10-Methylenetetrahydrofolate <=> Dihydrofolate + dTMP (R02101, EC 2.1.1.45). Catalysed by thymidylate synthase: FBQ74_14700.
5. dTMP => dTDP. ATP + dTMP <=> ADP + dTDP (R02094, EC 2.7.4.9). Catalysed by dTMP kinase: FBQ74_09730.
6. dTDP <=> dTTP. ATP + dTDP <=> ADP + dTTP (R02093, EC 2.7.4.6). Catalysed by nucleoside-diphosphate kinase: FBQ74_05470.

Further reactions
Uracil => UMP. UMP + Diphosphate <=> Uracil + 5-Phospho-alpha-D-ribose 1-diphosphate (R00966, EC 2.4.2.9). Catalysed by uracil phosphoribosyltransferase: FBQ74_04985.
UMP => Uridine. UMP + H2O <=> Uridine + Orthophosphate (R00963, EC 3.1.3.5). Catalysed by 5'/3'-nucleotidase: surE (FBQ74_14770).
Uridine => UMP. ATP + Uridine <=> ADP + UMP (R00964, EC 2.7.1.48). Catalysed by uridine kinase: FBQ74_02700.
UMP => Uracil. UMP + H2O <=> Uracil + D-Ribose 5-phosphate (R12955, EC 3.2.2.10). Catalysed by pyrimidine/purine-5'-nucleotide nucleosidase: FBQ74_13020.
Uridine => UMP. UTP + Uridine <=> UDP + UMP (R00967). Catalysed by uridine kinase: FBQ74_02700.
Uridine => UMP. GTP + Uridine <=> GDP + UMP (R00968, EC 2.7.1.48). Catalysed by uridine kinase: FBQ74_02700.
Uridine => UMP. ITP + Uridine <=> IDP + UMP (R00970). Catalysed by uridine kinase: FBQ74_02700.
Uridine => UMP. dGTP + Uridine <=> dGDP + UMP (R01880). Catalysed by uridine kinase: FBQ74_02700.
Uridine => UMP. dTTP + Uridine <=> dTDP + UMP (R02097). Catalysed by uridine kinase: FBQ74_02700.
Uridine => UMP. dCTP + Uridine <=> dCDP + UMP (R02327). Catalysed by uridine kinase: FBQ74_02700.
Uridine => UMP. dUTP + Uridine <=> dUDP + UMP (R02332). Catalysed by uridine kinase: FBQ74_02700.
dUMP => dUDP. ATP + dUMP <=> ADP + dUDP (R02098, EC 2.7.4.9). Catalysed by dTMP kinase: FBQ74_09730.
dUMP => Deoxyuridine. dUMP + H2O <=> Deoxyuridine + Orthophosphate (R02102, EC 3.1.3.5, 3.1.3.89). Catalysed by 5'/3'-nucleotidase: surE; 5'-deoxynucleotidase: FBQ74_06760, FBQ74_09460.
Deoxyuridine => dUMP. ATP + Deoxyuridine <=> ADP + dUMP (R02099, EC 2.7.1.21). Catalysed by thymidine kinase: FBQ74_05000.
dTMP => Thymidine. dTMP + H2O <=> Thymidine + Orthophosphate (R01569, EC 3.1.3.5, 3.1.3.89). Catalysed by 5'/3'-nucleotidase: surE; 5'-deoxynucleotidase: FBQ74_06760, FBQ74_09460.
Thymidine => dTMP. ATP + Thymidine <=> ADP + dTMP (R01567, EC 2.7.1.21). Catalysed by thymidine kinase: FBQ74_05000.
dTMP => Thymine. dTMP + H2O <=> Thymine + 2-Deoxy-D-ribose 1-phosphate (R12956, EC 3.2.2.10). Catalysed by pyrimidine/purine-5'-nucleotide nucleosidase: FBQ74_13020.
dTTP => dTMP. dTTP + H2O <=> dTMP + Diphosphate (R11323, EC 3.6.1.9, 3.6.1.-). Catalysed by nucleoside triphosphate diphosphatase: mazG (FBQ74_14020); nucleoside triphosphate pyrophosphatase: FBQ74_01150.
UTP => UMP. UTP + H2O <=> UMP + Diphosphate (R00662, EC 3.6.1.9, 3.6.1.-). Catalysed by nucleoside triphosphate diphosphatase: mazG; nucleoside triphosphate pyrophosphatase: FBQ74_01150.
CTP => CMP. CTP + H2O <=> CMP + Diphosphate (R00515, EC 3.6.1.9, 3.6.1.-). Catalysed by nucleoside triphosphate diphosphatase: mazG; nucleoside triphosphate pyrophosphatase: FBQ74_01150.
CMP => Cytosine. CMP + H2O <=> Cytosine + D-Ribose 5-phosphate (R00510, EC 3.2.2.10). Catalysed by pyrimidine/purine-5'-nucleotide nucleosidase: FBQ74_13020.
Cytidine => CMP. ATP + Cytidine <=> ADP + CMP (R00513, EC 2.7.1.48). Catalysed by uridine kinase: FBQ74_02700.
CMP => Cytidine. CMP + H2O <=> Cytidine + Orthophosphate (R00511, EC 3.1.3.5). Catalysed by 5'/3'-nucleotidase: surE.
Cytidine => CMP. UTP + Cytidine <=> UDP + CMP (R00516). Catalysed by uridine kinase: FBQ74_02700.
CMP <=> CDP. ATP + CMP <=> ADP + CDP (R00512, EC 2.7.4.25). Catalysed by CMP/dCMP kinase: FBQ74_07845.
dCMP => Deoxycytidine. dCMP + H2O <=> Deoxycytidine + Orthophosphate (R01664, EC 3.1.3.5, 3.1.3.89). Catalysed by 5'/3'-nucleotidase: surE; 5'-deoxynucleotidase: FBQ74_06760, FBQ74_09460.
dCMP <=> dCDP. ATP + dCMP <=> ADP + dCDP (R01665, EC 2.7.4.25). Catalysed by CMP/dCMP kinase: FBQ74_07845.
2'-Deoxy-5-hydroxymethylcytidine-5'-diphosphate => 2'-Deoxy-5-hydroxymethylcytidine-5'-triphosphate. 2'-Deoxy-5-hydroxymethylcytidine-5'-diphosphate + ATP <=> 2'-Deoxy-5-hydroxymethylcytidine-5'-triphosphate + ADP (R00139, EC 2.7.4.6). Catalysed by nucleoside-diphosphate kinase: FBQ74_05470.
Deoxycytidine => Deoxyuridine. Deoxycytidine + H2O <=> Deoxyuridine + Ammonia (R02485, EC 3.5.4.5). Catalysed by cytidine deaminase: cdd (FBQ74_08935).
dCTP => dUTP. dCTP + H2O <=> dUTP + Ammonia (R02325, EC 3.5.4.13). Catalysed by dCTP deaminase: FBQ74_06645.
Cytidine => CMP. GTP + Cytidine <=> GDP + CMP (R00517, EC 2.7.1.48). Catalysed by uridine kinase: FBQ74_02700.
Cytidine => CMP. dATP + Cytidine <=> dADP + CMP (R01548). Catalysed by uridine kinase: FBQ74_02700.
Cytidine => Uridine. Cytidine + H2O <=> Uridine + Ammonia (R01878, EC 3.5.4.5). Catalysed by cytidine deaminase: cdd.
Cytidine => CMP. dGTP + Cytidine <=> dGDP + CMP (R02091). Catalysed by uridine kinase: FBQ74_02700.
Cytidine => CMP. dCTP + Cytidine <=> dCDP + CMP (R02371). Catalysed by uridine kinase: FBQ74_02700.
Cytidine => CMP. dUTP + Cytidine <=> dUDP + CMP (R02372). Catalysed by uridine kinase: FBQ74_02700.
3'-UMP => Uridine. 3'-UMP + H2O <=> Uridine + Orthophosphate (R01877, EC 3.1.3.6). Catalysed by 5'/3'-nucleotidase: surE.
3'-CMP => Cytidine. 3'-CMP + H2O <=> Cytidine + Orthophosphate (R02370, EC 3.1.3.6). Catalysed by 5'/3'-nucleotidase: surE.

Modules complete in this genome
Pyrimidine ribonucleotide biosynthesis, UMP => UDP/UTP,CDP/CTP (M00052)
Deoxyribonucleotide biosynthesis, ADP/GDP/CDP/UDP => dATP/dGTP/dCTP/dUTP (M00053)
